A KEGG organism pathway
Organism: Amedibacterium intestinale JCM 30884 (Prokaryotes > Bacteria > other Bacillota > Amedibacterium)
Derived from the reference map by orthology, which does not show that the pathway is active here.

## Reaction sequence 1
Step 1: D-Ribulose 5-phosphate + Formaldehyde <=> D-arabino-Hex-3-ulose 6-phosphate (R05338, EC 4.1.2.43). Catalysed by 3-hexulose-6-phosphate synthase: Aargi30884_01890, Aargi30884_03610, hxlA (Aargi30884_04650).
Step 2: D-arabino-Hex-3-ulose 6-phosphate <=> D-Fructose 6-phosphate (R05339, EC 5.3.1.27). Catalysed by 6-phospho-3-hexuloisomerase: hxlB (Aargi30884_04660).
Step 3: D-Fructose 6-phosphate => D-Fructose 1,6-bisphosphate. ATP + D-Fructose 6-phosphate <=> ADP + D-Fructose 1,6-bisphosphate (R00756, EC 2.7.1.11). Catalysed by 6-phosphofructokinase 1: pfkA (Aargi30884_02960).
Step 4: D-Fructose 1,6-bisphosphate <=> D-Glyceraldehyde 3-phosphate. D-Fructose 1,6-bisphosphate <=> Glycerone phosphate + D-Glyceraldehyde 3-phosphate (R01068, EC 4.1.2.13). Catalysed by fructose-bisphosphate aldolase, class II: Aargi30884_22730, Aargi30884_22740, Aargi30884_23850.

## Further reactions
* Glycine => L-Serine. 5,10-Methylenetetrahydrofolate + Glycine + H2O <=> Tetrahydrofolate + L-Serine (R00945, EC 2.1.2.1). Catalysed by glycine hydroxymethyltransferase: glyA (Aargi30884_20280).
* 2-Phospho-D-glycerate <=> Phosphoenolpyruvate. 2-Phospho-D-glycerate <=> Phosphoenolpyruvate + H2O (R00658, EC 4.2.1.11). Catalysed by enolase 1/2/3: eno (Aargi30884_14090).
* Acetate <=> Acetyl phosphate. ATP + Acetate <=> ADP + Acetyl phosphate (R00315, EC 2.7.2.1). Catalysed by acetate kinase: ackA (Aargi30884_03890).
* Acetyl phosphate <=> Acetyl-CoA. Acetyl-CoA + Orthophosphate <=> CoA + Acetyl phosphate (R00230, EC 2.3.1.8). Catalysed by phosphate acetyltransferase: eutD_1 (Aargi30884_21030), eutD_2 (Aargi30884_21040).
* L-Serine => 5,10-Methylenetetrahydromethanopterin. L-Serine + 5,6,7,8-Tetrahydromethanopterin <=> 5,10-Methylenetetrahydromethanopterin + Glycine + H2O (R09099, EC 2.1.2.1). Catalysed by glycine hydroxymethyltransferase: glyA.
* 2-Phospho-D-glycerate <=> 3-Phospho-D-glycerate (R01518, EC 5.4.2.12). Catalysed by 2,3-bisphosphoglycerate-independent phosphoglycerate mutase: gpmI (Aargi30884_24000).

This pathway is Methane metabolism - Amedibacterium intestinale JCM 30884.
KEGG pathway aarg00680
Class: Metabolism > Energy metabolism

## Modules complete in this genome
* Formaldehyde assimilation, ribulose monophosphate pathway (M00345)
